A KEGG organism pathway
Organism: Neisseria wadsworthii (Prokaryotes > Bacteria > Betaproteobacteria > Neisseria)
The steps and any description are KEGG's general ones. This genome's genes are matched to them by orthology.

Reactions:
  3-Oxopropanoate => Acetyl-CoA. 3-Oxopropanoate + CoA + NAD+ <=> Acetyl-CoA + CO2 + NADH + H+ (R00705, EC 1.2.1.18, 1.2.1.27). Catalysed by malonate-semialdehyde dehydrogenase (acetylating) / methylmalonate-semialdehyde dehydrogenase: H3L96_02165.
  3-Oxopropanoate => Acetyl-CoA. 3-Oxopropanoate + CoA + NADP+ <=> Acetyl-CoA + CO2 + NADPH + H+ (R00706, EC 1.2.1.18). Catalysed by malonate-semialdehyde dehydrogenase (acetylating) / methylmalonate-semialdehyde dehydrogenase: H3L96_02165.
  beta-Alanine => Pantothenate. ATP + (R)-Pantoate + beta-Alanine <=> AMP + Diphosphate + Pantothenate (R02473, EC 6.3.2.1). Catalysed by pantoate--beta-alanine ligase: H3L96_11245.
  L-Aspartate => beta-Alanine. L-Aspartate <=> beta-Alanine + CO2 (R00489, EC 4.1.1.11). Catalysed by aspartate 1-decarboxylase: H3L96_08270.
  3-Aminopropanal => beta-Alanine. 3-Aminopropanal + NAD+ + H2O <=> beta-Alanine + NADH + H+ (R00904, EC 1.2.1.3). Catalysed by aldehyde dehydrogenase (NAD+): H3L96_06235.
  Spermidine => 1,3-Diaminopropane + 4-Aminobutyraldehyde. Spermidine + Oxygen + H2O <=> 1,3-Diaminopropane + 4-Aminobutyraldehyde + Hydrogen peroxide (R01914, EC 1.5.99.6). Catalysed by spermidine dehydrogenase: H3L96_00440.
  4-Aminobutyraldehyde => 4-Aminobutanoate. 4-Aminobutyraldehyde + NAD+ + H2O <=> 4-Aminobutanoate + NADH + H+ (R02549, EC 1.2.1.3). Catalysed by aldehyde dehydrogenase (NAD+): H3L96_06235.

Name of this pathway: beta-Alanine metabolism - Neisseria wadsworthii
KEGG pathway nwd00410
Class: Metabolism > Metabolism of other amino acids
